Organism: Jeotgalibacillus soli. Proteins placed by automatic annotation (unreviewed entries).

Member: preQ1 synthase (EC 1.7.1.13). Genes: queF (KP78_17360, A0A0C2S2N5)
  7-aminomethyl-7-carbaguanine + 2 NADP(+) = 7-cyano-7-carbaguanine + 2 NADPH + 3 H(+) [RHEA:13409]
Member: tRNA-guanosine(34) preQ1 transglycosylase (EC 2.4.2.29). Genes: tgt (KP78_34960, A0A0C2V6E5)
  7-aminomethyl-7-carbaguanine + guanosine(34) in tRNA = 7-aminomethyl-7-carbaguanosine(34) in tRNA + guanine [RHEA:24104]
Member: S-adenosylmethionine:tRNA ribosyltransferase-isomerase (EC 2.4.99.17). Genes: queA (KP78_34970, A0A0C2VKP1)
  7-aminomethyl-7-carbaguanosine(34) in tRNA + S-adenosyl-L-methionine = epoxyqueuosine(34) in tRNA + adenine + L-methionine + 2 H(+) [RHEA:32155]
Member: epoxyqueuosine reductase (EC 1.17.99.6). Genes: queG (KP78_18550, A0A0C2VCR1)
  epoxyqueuosine(34) in tRNA + AH2 = queuosine(34) in tRNA + A + H2O [RHEA:32159]

Pathway: tRNA-queuosine biosynthesis (trna modification) in Jeotgalibacillus soli.
